A KEGG organism pathway
Organism: Sporisorium graminicola (Eukaryotes > Fungi > Basidiomycetes > Ustilaginomycetes)
Genes are placed on KEGG's reference pathway by orthology. The organism may not use every step.

Genes
EX895_000207: hypothetical protein [K10752]
EX895_006220: hypothetical protein [K06689; EC 2.3.2.23]
EX895_002091: hypothetical protein [K10276; EC 1.14.11.27]
EX895_002181: hypothetical protein [K03094]
EX895_005291: hypothetical protein [K11838; EC 3.4.19.12]
EX895_003584: hypothetical protein [K03115]
EX895_006142: hypothetical protein [K03115]
EX895_002569: hypothetical protein [K11805]
EX895_002048: hypothetical protein [K14827]
EX895_000241: hypothetical protein [K14963]
EX895_001951: hypothetical protein [K06067; EC 3.5.1.98]
EX895_003409: hypothetical protein [K06067; EC 3.5.1.98]

The pathway described above: Polycomb repressive complex - Sporisorium graminicola
KEGG pathway sgra03083
Class: Genetic Information Processing > Chromosome
